A KEGG organism pathway
Organism: Plasmodium falciparum 3D7 (Eukaryotes > Protists > Alveolates > Apicomplexans)
The steps and any description are KEGG's general ones. This genome's genes are matched to them by orthology.

## Genes
* PF3D7_0528500: F-actin-capping protein subunit alpha, putative [K10364]
* PF3D7_0517600: F-actin-capping protein subunit beta, putative [K10365]
* PF3D7_1015900: enolase [K01689; EC 4.2.1.11]
* PF3D7_1329400: AMP deaminase [K01490; EC 3.5.4.6]

The pathway described above: Cytoskeleton in muscle cells - Plasmodium falciparum 3D7
KEGG pathway pfa04820
Class: Cellular Processes > Cell motility
